# Protein translocation > chloroplast > inner envelope TIC translocation system > AAA-ATPase motor complex > FtsH12-FtsHi subcomplex

Organism: Erigeron canadensis
Source: MapMan bin assignment (PLAZA 5.0)

Protein translocation > chloroplast > inner envelope TIC translocation system > AAA-ATPase motor complex > FtsH12-FtsHi subcomplex > component FtsH12 (1):
- ECA240G0620

Protein translocation > chloroplast > inner envelope TIC translocation system > AAA-ATPase motor complex > FtsH12-FtsHi subcomplex > component FtsHi (7):
- ECA232G1272
- ECA232G4082
- ECA232G4344
- ECA233G1045
- ECA233G4460
- ECA238G3930
- ECA246G0065

Identifier: 23.1.3.4.1
Parent bin: Protein translocation > chloroplast > inner envelope TIC translocation system > AAA-ATPase motor complex
Child terms with annotated genes: Protein translocation > chloroplast > inner envelope TIC translocation system > AAA-ATPase motor complex > FtsH12-FtsHi subcomplex > component FtsH12 (1); Protein translocation > chloroplast > inner envelope TIC translocation system > AAA-ATPase motor complex > FtsH12-FtsHi subcomplex > component FtsHi (7)
